A KEGG organism pathway
Organism: Rhizobium grahamii (Prokaryotes > Bacteria > Alphaproteobacteria > Rhizobium)
Derived from the reference map by orthology, which does not show that the pathway is active here.

Genes:
- secY (FZ934_04640): preprotein translocase subunit SecY [K03076]
- secE (FZ934_04465): preprotein translocase subunit SecE [K03073]
- secG (FZ934_06530): preprotein translocase subunit SecG [K03075]
- secD (FZ934_00420): protein translocase subunit SecD [K12257]
- FZ934_05605: protein translocase subunit SecDF [K12257]
- yajC (FZ934_05600): preprotein translocase subunit YajC [K03210]
- yidC (FZ934_18670): membrane protein insertase YidC [K03217]
- secA (FZ934_14745): preprotein translocase subunit SecA [K03070; EC 7.4.2.8]
- secB (FZ934_16405): protein-export chaperone SecB [K03071]
- FZ934_15465: signal recognition particle protein [K03106; EC 3.6.5.4]
- ffs (FZ934_16810): signal recognition particle sRNA small type [K01983]
- FZ934_05560: twin-arginine translocase TatA/TatE family subunit [K03116]
- FZ934_20220: twin-arginine translocase TatA/TatE family subunit [K03116]
- tatA (FZ934_25555): twin-arginine translocase TatA/TatE family subunit [K03116]
- tatB (FZ934_05565): twin-arginine translocase subunit TatB [K03117]
- tatC (FZ934_05570): twin-arginine translocase subunit TatC [K03118]
- lepB (FZ934_03480): signal peptidase I [K03100; EC 3.4.21.89]
- FZ934_18495: signal peptidase II [K03101; EC 3.4.23.36]

Name of this pathway: Protein export - Rhizobium grahamii
KEGG pathway rgr03060
Class: Genetic Information Processing > Folding, sorting and degradation
